Organism: Halomonas korlensis. Proteins placed by automatic annotation (unreviewed entries).

Sub-pathway: phenylpyruvate from prephenate
Step 1 of 1: prephenate dehydratase (EC 4.2.1.51); chorismate mutase (EC 5.4.99.5). Genes: SAMN04487955_11294 (A0A1I7JUW2)
  prephenate + H(+) = 3-phenylpyruvate + CO2 + H2O [RHEA:21648]
  chorismate = prephenate [RHEA:13897]

Pathway: L-phenylalanine biosynthesis (amino-acid biosynthesis) in Halomonas korlensis.
